Pathway: Steroid degradation - Geobacter sp. M21
KEGG pathway gem00984
Organism: Geobacter sp. M21 (Prokaryotes > Bacteria > Thermodesulfobacteriota > Geobacter)
Projected from a reference pathway through KEGG orthologs, so not all of it need apply to this organism.
Class: Metabolism > Xenobiotics biodegradation and metabolism

[Reactions]
* 3-[(3aS,4S,5R,7aS)-5-Hydroxy-7a-methyl-1-oxooctahydro-1H-inden-4-yl]-3-oxopropanoyl-CoA => Acetyl-CoA + (3aS,4S,5R,7aS)-5-Hydroxy-7a-methyl-1-oxooctahydro-1H-indene-4-carboxyl-CoA. 3-[(3aS,4S,5R,7aS)-5-Hydroxy-7a-methyl-1-oxooctahydro-1H-inden-4-yl]-3-oxopropanoyl-CoA + CoA <=> (3aS,4S,5R,7aS)-5-Hydroxy-7a-methyl-1-oxooctahydro-1H-indene-4-carboxyl-CoA + Acetyl-CoA (R13479, EC 2.3.1.16). Catalysed by acetyl-CoA acyltransferase: GM21_2090.
* 9-Carboxy-6-methyl-3,7-dioxononanoyl-CoA => Acetyl-CoA + 7-Carboxy-4-methyl-5-oxoheptanoyl-CoA. 9-Carboxy-6-methyl-3,7-dioxononanoyl-CoA + CoA <=> 7-Carboxy-4-methyl-5-oxoheptanoyl-CoA + Acetyl-CoA (R13483, EC 2.3.1.16). Catalysed by acetyl-CoA acyltransferase: GM21_2090.
* 3,24-Dioxocholest-4-en-26-oyl-CoA => Propanoyl-CoA + 3-Oxochol-4-en-24-oyl-CoA. 3,24-Dioxocholest-4-en-26-oyl-CoA + CoA <=> 3-Oxochol-4-en-24-oyl-CoA + Propanoyl-CoA (R13467, EC 2.3.1.16). Catalysed by acetyl-CoA acyltransferase: GM21_2090.
* 3,22-Dioxochol-4-en-24-oyl-CoA => Acetyl-CoA + 3-Oxopregnene-20-carboxyl-CoA. 3,22-Dioxochol-4-en-24-oyl-CoA + CoA <=> 3-Oxopregnene-20-carboxyl-CoA + Acetyl-CoA (R13471, EC 2.3.1.16). Catalysed by acetyl-CoA acyltransferase: GM21_2090.
